Pathway: Chloroalkane and chloroalkene degradation - Pseudidiomarina andamanensis
KEGG pathway panm00625
Organism: Pseudidiomarina andamanensis (Prokaryotes > Bacteria > other Gammaproteobacteria > Pseudidiomarina)
Genes are placed on KEGG's reference pathway by orthology. The organism may not use every step.
Only part of this genome's gene assignments is listed here.
Class: Metabolism > Xenobiotics biodegradation and metabolism

## Reactions
trans-3-Chloro-2-propene-1-ol => trans-3-Chloroallyl aldehyde. trans-3-Chloro-2-propene-1-ol + NAD+ <=> trans-3-Chloroallyl aldehyde + NADH + H+ (R05233, EC 1.1.1.1). Catalysed by S-(hydroxymethyl)glutathione dehydrogenase / alcohol dehydrogenase: D3795_04390.
cis-3-Chloro-2-propene-1-ol => cis-3-Chloroallyl aldehyde. cis-3-Chloro-2-propene-1-ol + NAD+ <=> cis-3-Chloroallyl aldehyde + NADH + H+ (R05234, EC 1.1.1.1). Catalysed by S-(hydroxymethyl)glutathione dehydrogenase / alcohol dehydrogenase: D3795_04390.
